Organism: Oryza sativa Kitaake
Source: MapMan bin assignment (PLAZA 5.0)

Genes assigned to this bin (3):
- OsKitaake04g319200
- OsKitaake07g039200
- OsKitaake04g131900

MapMan bin: Protein modification > phosphorylation > TKL protein kinase superfamily > URK kinase families > protein kinase (URK-1)
Identifier: 18.4.1.29.1
Parent bin: Protein modification > phosphorylation > TKL protein kinase superfamily > URK kinase families
